# pleural disease

Organism: Mus musculus
Source: Rat Genome Database disease ontology annotations
Evidence codes: ISO sequence orthology

A thoracic disease which may involve inflammation of pleura, collection of air within the pleural cavity, abnormal collection of pleural fluid, abnormal growths on the pleura (pleural tumor) and pleural plaques. The main causes of pleural diseases including pleural effusions are congestive heart failure, malignancy, parapneumonic infections and pulmonary embolism.

Genes annotated directly (10):
- Ccl2 (C-C motif chemokine ligand 2): ISO from CTD PMID:10923243
- Cxcr3 (C-X-C motif chemokine receptor 3): ISO from CTD PMID:21357438
- Ifng (interferon gamma): ISO from CTD PMID:21357438
- Il1rn (interleukin 1 receptor antagonist): ISO PMID:8325116
- Il4 (interleukin 4): ISO from CTD PMID:21357438
- Il6 (interleukin 6): ISO from CTD PMID:21357438
- Msln (mesothelin): ISO from CTD PMID:23277285
- Tgfb1 (transforming growth factor, beta 1): ISO from CTD PMID:24142982
- Timp2 (tissue inhibitor of metalloproteinase 2): ISO from CTD PMID:24142982
- Tnc (tenascin C): ISO from CTD PMID:10950882

Further genes annotated to more specific terms (111):
- Cat (catalase)
- Esr1 (estrogen receptor 1 (alpha))
- Dnah11 (dynein, axonemal, heavy chain 11)
- Il2rg (interleukin 2 receptor, gamma chain)
- Foxp3 (forkhead box P3)
- Il10 (interleukin 10)
- Sos1 (SOS Ras/Rac guanine nucleotide exchange factor 1)
- Smo (smoothened, frizzled class receptor)
- Ccr5 (C-C motif chemokine receptor 5)
- Il1b (interleukin 1 beta)
- Mif (macrophage migration inhibitory factor (glycosylation-inhibiting factor))
- Alox5 (arachidonate 5-lipoxygenase)
- Bdkrb2 (bradykinin receptor, beta 2)
- Slc7a5 (solute carrier family 7 (cationic amino acid transporter, y+ system), member 5)
- Col5a1 (collagen, type V, alpha 1)
- Idua (iduronidase, alpha-L)
- Selp (selectin, platelet)
- Nfe2l2 (nuclear factor, erythroid derived 2, like 2)
- Mlh1 (mutL homolog 1)
- Kcnj2 (potassium inwardly-rectifying channel, subfamily J, member 2)
- Setd2 (SET domain containing 2)
- Serpine1 (serine (or cysteine) peptidase inhibitor, clade E, member 1)
- Trem1 (triggering receptor expressed on myeloid cells 1)
- Birc7 (baculoviral IAP repeat-containing 7)
- Zeb2 (zinc finger E-box binding homeobox 2)
- Il7r (interleukin 7 receptor)
- Unc13d (unc-13 homolog D)
- Icam1 (intercellular adhesion molecule 1)
- Ptpn11 (protein tyrosine phosphatase, non-receptor type 11)
- Flcn (folliculin)
- Mmp9 (matrix metallopeptidase 9)
- Csf3 (colony stimulating factor 3 (granulocyte))
- C3 (complement component 3)
- Ptgs2 (prostaglandin-endoperoxide synthase 2)
- Fgf9 (fibroblast growth factor 9)
- Notch2 (notch 2)
- Yy1 (YY1 transcription factor)
- Bdkrb1 (bradykinin receptor, beta 1)
- Xiap (X-linked inhibitor of apoptosis)
- Acta1 (actin alpha 1, skeletal muscle)
- Creld1 (cysteine-rich with EGF-like domains 1)
- Ccl5 (C-C motif chemokine ligand 5)
- Cxcl2 (C-X-C motif chemokine ligand 2)
- Chrna1 (cholinergic receptor nicotinic alpha 1 subunit)
- Ednra (endothelin receptor type A)
- Il17a (interleukin 17A)
- Mmp2 (matrix metallopeptidase 2)
- Ace (angiotensin I converting enzyme)
- Mir192 (microRNA 192)
- Tlr4 (toll-like receptor 4)
- Dicer1 (dicer 1, ribonuclease type III)
- Trp53 (transformation related protein 53)
- Cdkn2a (cyclin dependent kinase inhibitor 2A)
- Ace2 (angiotensin converting enzyme 2)
- Tbck (TBC1 domain containing kinase)
- Notch1 (notch 1)
- Nos2 (nitric oxide synthase 2, inducible)
- Itga9 (integrin alpha 9)
- Nf2 (neurofibromin 2)
- Il15 (interleukin 15)
- Tubb5 (tubulin, beta 5 class I)
- Rad21 (RAD21 cohesin complex component)
- Ncoa2 (nuclear receptor coactivator 2)
- Kras (Kras proto-oncogene, GTPase)
- Birc5 (baculoviral IAP repeat-containing 5)
- Bcorl1 (BCL6 co-repressor-like 1)
- Spp1 (secreted phosphoprotein 1)
- Pla2g6 (phospholipase A2, group VI)
- Mpo (myeloperoxidase)
- Chrna7 (cholinergic receptor, nicotinic, alpha polypeptide 7)
- Tbx15 (T-box 15)
- Mir200b (microRNA 200b)
- Hmox1 (heme oxygenase 1)
- Csf1r (colony stimulating factor 1 receptor)
- Abca3 (ATP-binding cassette, sub-family A member 3)
- Plau (plasminogen activator, urokinase)
- Aars2 (alanyl-tRNA synthetase 2, mitochondrial)
- Cxcl10 (C-X-C motif chemokine ligand 10)
- Ccl11 (C-C motif chemokine ligand 11)
- Col3a1 (collagen, type III, alpha 1)
- Anxa1 (annexin A1)
- Rit1 (Ras-like without CAAX 1)
- Elane (elastase, neutrophil expressed)
- Ada (adenosine deaminase)
- Elk3 (ETS transcription factor ELK3)
- Ccr3 (C-C motif chemokine receptor 3)
- Trpv4 (transient receptor potential cation channel, subfamily V, member 4)
- Msh2 (mutS homolog 2)
- Ccl25 (C-C motif chemokine ligand 25)
- Tnf (tumor necrosis factor)
- Ccl22 (C-C motif chemokine ligand 22)
- Il27 (interleukin 27)
- Ptafr (platelet-activating factor receptor)
- Ezh2 (enhancer of zeste 2 polycomb repressive complex 2 subunit)
- Neb (nebulin)
- Ccr2 (C-C motif chemokine receptor 2)
- Fbn1 (fibrillin 1)
- Gja1 (gap junction protein, alpha 1)
- Col6a3 (collagen, type VI, alpha 3)
- Cxcl9 (C-X-C motif chemokine ligand 9)
- Cxcl1 (C-X-C motif chemokine ligand 1)
- Kdm6a (lysine (K)-specific demethylase 6A)
- Dnmt3a (DNA methyltransferase 3A)
- Pkd1l1 (polycystic kidney disease 1 like 1)
- Col2a1 (collagen, type II, alpha 1)
- Mir193a (microRNA 193a)
- Il33 (interleukin 33)
- Bap1 (Brca1 associated protein 1)
- Gldn (gliomedin)
- Emx2 (empty spiracles homeobox 2)
- Rpl3l (ribosomal protein L3-like)

Identifier: DOID:1532
Synonyms: disorder of pleura; non-neoplastic pleural disease; pleural diseases
Parent terms: is a lower respiratory tract disease
Child terms with annotated genes: pleurisy (36); pleural tuberculosis (12); pneumothorax (18); pleural empyema (3); pulmonary blastoma (5); Pleural Neoplasms (25); Pleural Effusion (25); Chylothorax (11)
